Sulfur metabolism - Debaryomyces hansenii
KEGG pathway dha00920
Organism: Debaryomyces hansenii (Eukaryotes > Fungi > Ascomycetes > Pichiomycetes)
The steps and any description are KEGG's general ones. This genome's genes are matched to them by orthology.
Class: Metabolism > Energy metabolism

Sulfur is an essential element for life and the metabolism of organic sulfur compounds plays an important role in the global sulfur cycle. Sulfur occurs in various oxidation states ranging from +6 in sulfate to -2 in sulfide (H2S). Sulfate reduction can occur in both an energy consuming assimilatory pathway and an energy producing dissimilatory pathway. The assimilatory pathway, which is found in a wide range of organisms, produces reduced sulfur compounds for the biosynthesis of S-containing amino acids and does not lead to direct excretion of sulfide. In the dissimilatory pathway, which is restricted to obligatory anaerobic bacterial and archaeal lineages, sulfate (or sulfur) is the terminal electron acceptor of the respiratory chain producing large quantities of inorganic sulfide. Both pathways start from the activation of sulfate by reaction with ATP to form adenylyl sulfate (APS). In the assimilatory pathway APS is converted to 3'-phosphoadenylyl sulfate (PAPS) and then reduced to sulfite, and sulfite is further reduced to sulfide by the assimilatory sulfite reductase. In the dissimilatory pathway APS is directly reduced to sulfite, and sulfite is further reduced to sulfide by the dissimilatory sulfite reductase. The capacity for oxidation of sulfur is quite widespread among bacteria and archaea, comprising phototrophs and chemolithoautotrophs. The SOX (sulfur-oxidation) system is a well-known sulfur oxidation pathway and is found in both photosynthetic and non-photosynthetic sulfur-oxidizing bacteria. Green sulfur bacteria and purple sulfur bacteria carry out anoxygenic photosynthesis with reduced sulfur compounds such as sulfide and elemental sulfur, as well as thiosulfate (in some species with the SOX system), as the electron donor for photoautotrophic growth. In some chemolithoautotrophic sulfur oxidizers (such as Thiobacillus denitrificans), it has been suggested that dissimilatory sulfur reduction enzymes operate in the reverse direction, forming a sulfur oxidation pathway from sulfite to APS and then to sulfate.

## Assimilatory sulfate reduction, sulfate => H2S (module M00176, complete in this genome)
1) Sulfate <=> Adenylyl sulfate. ATP + Sulfate <=> Diphosphate + Adenylyl sulfate (R00529, EC 2.7.7.4). Catalysed by sulfate adenylyltransferase: DEHA2D06138g.
2) Adenylyl sulfate => 3'-Phosphoadenylyl sulfate. ATP + Adenylyl sulfate <=> ADP + 3'-Phosphoadenylyl sulfate (R00509, EC 2.7.1.25). Catalysed by adenylylsulfate kinase: DEHA2E12804g.
3) 3'-Phosphoadenylyl sulfate => Sulfite. Thioredoxin + 3'-Phosphoadenylyl sulfate <=> Thioredoxin disulfide + Sulfite + Adenosine 3',5'-bisphosphate (R02021, EC 1.8.4.8). Catalysed by phosphoadenosine phosphosulfate reductase: DEHA2B15774g.
4) Sulfite <=> Hydrogen sulfide. Hydrogen sulfide + 3 NADP+ + 3 H2O <=> Sulfite + 3 NADPH + 3 H+ (R00858, EC 1.8.1.2). Catalysed by sulfite reductase (NADPH) flavoprotein alpha-component: DEHA2B15070g; sulfite reductase (NADPH) hemoprotein beta-component: DEHA2F04972g.

## Further reactions
* O-Acetyl-L-serine + Hydrogen sulfide => L-Cysteine. O-Acetyl-L-serine + Hydrogen sulfide <=> L-Cysteine + Acetate (R00897, EC 2.5.1.47). Catalysed by cysteine synthase: DEHA2B04004g, DEHA2F16236g; O-acetylhomoserine/O-acetylserine sulfhydrylase: DEHA2F06094g.
* Sulfate <=> Adenylyl sulfate. ADP + Sulfate <=> Orthophosphate + Adenylyl sulfate (R00530, EC 2.7.7.5). Catalysed by sulfate adenylyltransferase (ADP) / ATP adenylyltransferase: DEHA2E19734g.
* 3'-Phosphoadenylyl sulfate => Adenylyl sulfate. 3'-Phosphoadenylyl sulfate + H2O <=> Adenylyl sulfate + Orthophosphate (R00508, EC 3.1.3.7). Catalysed by 3'(2'), 5'-bisphosphate nucleotidase: DEHA2E21274g.
* O-Succinyl-L-homoserine + Hydrogen sulfide => Succinate + L-Homocysteine. O-Succinyl-L-homoserine + Hydrogen sulfide <=> L-Homocysteine + Succinate (R01288, EC 2.5.1.48). Catalysed by cystathionine gamma-synthase: DEHA2D09350g.
* Thiosulfate => Sulfite. Thiosulfate + Cyanide ion <=> Sulfite + Thiocyanate (R01931, EC 2.8.1.1). Catalysed by thiosulfate/3-mercaptopyruvate sulfurtransferase: DEHA2C12364g.
* L-Homoserine => O-Succinyl-L-homoserine. Succinyl-CoA + L-Homoserine <=> CoA + O-Succinyl-L-homoserine (R01777, EC 2.3.1.46). Catalysed by homoserine O-acetyltransferase/O-succinyltransferase: DEHA2E23716g.

## Compounds on the reference map, across all species
Acetate; Succinate; 3'-Phosphoadenylyl sulfate; Adenosine 3',5'-bisphosphate; Sulfate; L-Serine; Acetaldehyde; Sulfur; Sulfite; L-Cysteine; L-Homocysteine; Adenylyl sulfate; Taurine; L-Homoserine; Hydrogen sulfide; Thiosulfate; Methanethiol; Dimethyl sulfide; O-Acetyl-L-serine; O-Succinyl-L-homoserine; Trithionate; Tetrathionate; 2-(Methylthio)ethanesulfonate; S,S-Dimethyl-beta-propiothetin; 3-(Methylthio)propanoate; Dimethyl sulfone; Dimethyl sulfoxide; Methanesulfonic acid; Alkanesulfonate; S-Sulfanylglutathione; Polysulfide; 3-(Methylthio)propanoyl-CoA; 3-(Methylthio)acryloyl-CoA

## Modules complete in this genome
* Assimilatory sulfate reduction, sulfate => H2S (M00176)
